L-proline biosynthesis in Micromonospora endophytica

Class: Amino-acid biosynthesis. Proteins placed by automatic annotation (unreviewed entries).

Sub-pathway: L-glutamate 5-semialdehyde from L-glutamate
Step 1 of 2: glutamate 5-kinase (EC 2.7.2.11). Genes: proB (C1I93_22585, A0A2W2CCL7)
  L-glutamate + ATP = L-glutamyl 5-phosphate + ADP [RHEA:14877]
Step 2 of 2: glutamate-5-semialdehyde dehydrogenase (EC 1.2.1.41). Genes: proA (C1I93_22580, A0A2W2DD49)
  L-glutamate 5-semialdehyde + phosphate + NADP(+) = L-glutamyl 5-phosphate + NADPH + H(+) [RHEA:19541]

Sub-pathway: L-proline from L-glutamate 5-semialdehyde
Step 1 of 1: pyrroline-5-carboxylate reductase (EC 1.5.1.2). Genes: proC (C1I93_04970, A0A2W2DG86)
  L-proline + NAD(+) = (S)-1-pyrroline-5-carboxylate + NADH + 2 H(+) [RHEA:14105]
  L-proline + NADP(+) = (S)-1-pyrroline-5-carboxylate + NADPH + 2 H(+) [RHEA:14109]

Not placed at a step:
Other members. Genes: rocD (C1I93_21495, A0A2W2D2J1)
